Path2Models BMID000000140827: Reactions with no subsystem (part 1 of 4)
Organism: Sulfurovum sp. (strain NBC37-1)
577 reactions and 339 genes.

1. methanol:hydrogen-peroxide oxidoreductase (MNXR4427_i), EC 1.11.1.21, 1.11.1.6, 1.11.1.7
   2 H2O + formaldehyde ⇌ methanol + hydrogen peroxide  (intracellular)
   Genes: SUN_0439
   KEGG R00602

2. MNXR21513_i, EC 3.1.1.85
   H(+) + a pimelyl-[acp] + methanol ⇌ a pimelyl-[acp] methyl ester + H2O  (intracellular)

3. MNXR21512_i, EC 1.3.1.10
   H(+) + an enoylpimelyl-[acp] methyl ester + NADPH ⇌ a pimelyl-[acp] methyl ester + NADP(+)  (intracellular)

4. MNXR5632_i, EC 1.1.1.-, 1.1.1.42
   H(+) + oxalatosuccinate(3-) + NADPH ⇌ D-threo-isocitrate(3-) + NADP(+)  (intracellular)
   Genes: MetaCyc_GH25_584_MONOMER

5. MNXR3069_i, EC 1.1.1.42
   D-threo-isocitrate(3-) + NADP(+) ⇌ CO(2) + 2-oxoglutarate + NADPH  (intracellular)
   Genes: MetaCyc_GH25_584_MONOMER

6. 2-Oxoglutarate dehydrogenase complex (MNXR595_i), EC 1.2.1.52, 1.2.4.2, 1.8.1.4, 2.3.1.61
   CoA + 2-oxoglutarate + NAD(+) ⇌ NADH(2-) + CO(2) + succinyl-CoA(5-)  (intracellular)
   Genes: SUN_0578 or SUN_0579 or SUN_0580 or SUN_0581 or SUN_1208 or SUN_1210
   KEGG R08549

7. pyruvate:NAD+ 2-oxidoreductase (CoA-acetylating) (MNXR4132_i), EC 1.2.1.-, 1.2.1.51, 1.2.4.1, 1.8.1.4, 2.3.1.12
   CoA + pyruvate + NAD(+) ⇌ NADH(2-) + CO(2) + acetyl-CoA(4-)  (intracellular)
   Genes: SUN_0198 or SUN_0199 or SUN_0200 or SUN_0201 or SUN_0968 or SUN_0970 or SUN_0971 or SUN_1208 or SUN_1209 or SUN_1210 or MetaCyc_GH25_1225_MONOMER
   KEGG R00209

8. Acetyl-CoA:carbon-dioxide ligase (ADP-forming) (MNXR48676_i), EC 6.4.1.2
   acetyl-CoA(4-) + Carboxybiotin-carboxyl-carrier protein ⇌ malonyl-CoA(5-) + Holo-[carboxylase]  (intracellular)
   Genes: SUN_0909 or SUN_2164
   KEGG R04386

9. biotin-carboxyl-carrier-protein:carbon-dioxide ligase (ADP-forming) (MNXR48675_i), EC 6.3.4.14
   ATP + bicarbonate + Holo-[carboxylase] ⇌ Carboxybiotin-carboxyl-carrier protein + ADP + phosphate  (intracellular)
   Genes: SUN_0909 or SUN_2164
   KEGG R04385

10. MNXR61851_i, EC 2.3.1.9
   CoA + acetoacetyl-CoA ⇌ 2 acetyl-CoA(4-)  (intracellular)

11. MNXR63950_i, EC 2.3.1.16, 2.3.1.n11
   CoA + 3-oxo-5,6-dehydrosuberyl-CoA ⇌ acetyl-CoA(4-) + 2,3-dehydroadipyl-CoA  (intracellular)

12. MNXR63951_i, EC 4.2.1.17
   H2O + 2,3-dehydroadipyl-CoA ⇌ 3-hydroxyadipyl-CoA  (intracellular)
   Genes: MetaCyc_GH25_572_MONOMER

13. MNXR63213_i, EC 2.3.1.174
   CoA + 3-oxoadipyl-CoA(5-) ⇌ acetyl-CoA(4-) + succinyl-CoA  (intracellular)

14. MNXR61480_i, EC 1.2.7.3
   CO(2) + 2 reduced ferredoxin + succinyl-CoA ⇌ CoA + 2 oxidized ferredoxin + 2-oxoglutarate  (intracellular)
   Genes: MetaCyc_GH25_592_MONOMER or MetaCyc_GH25_593_MONOMER or MetaCyc_GH25_594_MONOMER or MetaCyc_GH25_595_MONOMER

15. 2-oxoglutarate:[dihydrolipoyllysine-residue succinyltransferase]-lipoyllysine 2-oxidoreductase (decarboxylating, acceptor-succinylating) (MNXR48458_i), EC 1.2.4.2
   2 H(+) + 2-oxoglutarate + Enzyme N6-(lipoyl)lysine ⇌ CO(2) + [Dihydrolipoyllysine-residue succinyltransferase] S-succinyldihydrolipoyllysine  (intracellular)
   Genes: SUN_0578 or SUN_0579 or SUN_0580 or SUN_0581 or SUN_1208 or SUN_1210
   KEGG R01700

16. R09094 (MNXR55423_i)
   H(+) + formate ⇌ CO(2) + H2  (intracellular)
   Genes: SUN_0228 or SUN_2227 or MetaCyc_GH25_1522_MONOMER
   KEGG R09094

17. RXN-13158.c (MNXR5662_i), EC 1.1.1.85
   NAD(+) + (2R,3S)-3-isopropylmalate(2-) ⇌ NADH(2-) + CO(2) + 4-methyl-2-oxopentanoate  (intracellular)
   Genes: SUN_1705 or MetaCyc_GH25_1728_MONOMER
   KEGG R10052

18. MNXR61836_i, EC 2.3.1.37
   H(+) + glycine + succinyl-CoA ⇌ CoA + CO(2) + 5-aminolevulinate  (intracellular)
   Genes: MetaCyc_GH25_358_MONOMER

19. MNXR61463_i, EC 1.2.4.4
   H(+) + 3-methyl-2-oxobutanoate + an [apo BCAA dehydrogenase E2 protein] N6-lipoyl-L-lysine ⇌ an [apo BCAA dehydrogenase E2 protein] N6-S-[2-methylpropanoyl]dihydrolipoyl-L-lysine + CO(2)  (intracellular)

20. MNXR19382_i, EC 2.3.1.168
   isobutyryl-CoA + an [apo BCAA dehydrogenase E2 protein] N6-dihydrolipoyl-L-lysine ⇌ an [apo BCAA dehydrogenase E2 protein] N6-S-[2-methylpropanoyl]dihydrolipoyl-L-lysine + CoA  (intracellular)

21. 3-methyl-2-oxobutanoate:NAD+ oxidoreductase (CoA-mehtylpropanoylating) (MNXR3956_i), EC 1.2.1.25
   CoA + 3-methyl-2-oxobutanoate + NAD(+) ⇌ NADH(2-) + CO(2) + isobutyryl-CoA  (intracellular)
   Genes: MetaCyc_GH25_986_MONOMER
   KEGG R01210

22. MNXR62231_i
   2-Hydroxymuconate semialdehyde + CO(2) ⇌ H(+) + H(+) + 2-hydroxy-5-carboxymuconate-6-semialdehyde  (intracellular)

23. MNXR21085_i
   H(+) + 2-hydroxy-5-carboxymuconate-6-semialdehyde ⇌ 3,4-dihydroxybenzoate + dioxygen  (intracellular)

24. superoxide:superoxide oxidoreductase (MNXR4893_i), EC 1.15.1.1
   2 H(+) + 2 superoxide ⇌ hydrogen peroxide + dioxygen  (intracellular)
   KEGG R00275

25. S-sulfanylglutathione:oxygen oxidoreductase (MNXR9325_i), EC 1.13.11.18
   H2O + S-sulfanylglutathionate(1-) + dioxygen ⇌ H(+) + glutathione + HSO(3)(-)  (intracellular)
   KEGG R08678

26. MNXR24786_i
   6 H(+) + 4 Fe(2+) + glutathione + HSO(3)(-) ⇌ H(+) + 4 Fe(3+) + 3 H2O + S-sulfanylglutathionate(1-)  (intracellular)

27. MNXR24790_i
   elemental sulfur + glutathione ⇌ S-sulfanylglutathionate(1-)  (intracellular)

28. MNXR23095_i
   glutathione + intracellular S0 ⇌ S-sulfanylglutathionate(1-)  (intracellular)

29. MNXR37333_i
   2 H(+) + 2 S-sulfanylglutathionate(1-) ⇌ bisorganyltrisulfane + hydrogen sulfide  (intracellular)

30. MNXR49357_i, EC 1.8.5.4
   an electron-transfer-related quinone + hydrogen sulfide ⇌ intracellular S0 + an electron-transfer-related quinol  (intracellular)
   Genes: MetaCyc_GH25_77_MONOMER or MetaCyc_GH25_201_MONOMER

31. MNXR37479_i
   intracellular S0 + holo-[acyl-carrier protein] ⇌ a perthiol + intracellular S0  (intracellular)

32. MNXR37480_i
   a DsrEFH complex + a perthiol ⇌ [DsrEFH complex] persulfide + holo-[acyl-carrier protein]  (intracellular)

33. MNXR21810_i
   a DsrEFH complex + [DsrC] persulfide ⇌ [DsrEFH complex] persulfide + a DsrC sulfur carrier protein  (intracellular)

34. MNXR21792_i
   a DsrC protein with an intramolecular disulfide bond ⇌ a DsrC sulfur carrier protein  (intracellular)

35. MNXR38095_i, EC 2.3.1.129
   UDP-N-acetyl-alpha-D-glucosamine(2-) + an (3R)-3-hydroxymyristoyl-[acp] ⇌ UDP-3-O-[(3R)-3-hydroxytetradecanoyl]-N-acetyl-alpha-D-glucosamine + holo-[acyl-carrier protein]  (intracellular)
   Genes: MetaCyc_GH25_1126_MONOMER

36. MNXR62017_i, EC 2.3.1.39
   H(+) + holo-[acyl-carrier protein] + malonyl-CoA ⇌ CoA + a malonyl-[acp]  (intracellular)
   Genes: MetaCyc_GH25_1779_MONOMER

37. MNXR37413_i, EC 2.3.1.41
   a 3-oxo-pimelyl-[acp] methyl ester + CO(2) + holo-[acyl-carrier protein] ⇌ a glutaryl-[acp] methyl ester + a malonyl-[acp]  (intracellular)
   Genes: MetaCyc_GH25_2081_MONOMER or MetaCyc_GH25_2198_MONOMER

38. MNXR21508_i, EC 1.3.1.10
   H(+) + an enoylglutaryl-[acp] methyl ester + NADPH ⇌ a glutaryl-[acp] methyl ester + NADP(+)  (intracellular)

39. MNXR62516_i, EC 1.2.1.-
   H(+) + H(+) + apo-4'-lycopenoate + NADPH ⇌ apo-4'-lycopenal + H2O + NADP(+)  (intracellular)
   Genes: MetaCyc_GH25_317_MONOMER

40. aldehyde:NADP+ oxidoreductase (MNXR7114_i), EC 1.2.1.4, 1.2.1.5
   H2O + aldehyde + NADP(+) ⇌ 2 H(+) + NADPH + fatty acid anion  (intracellular)
   Genes: MetaCyc_GH25_317_MONOMER
   KEGG R00634

41. Acyl phosphate phosphohydrolase (MNXR6741_i), EC 3.6.1.7
   H(+) + fatty acid anion + phosphate ⇌ acyl monophosphate + H2O  (intracellular)
   Genes: MetaCyc_GH25_1274_MONOMER
   KEGG R00539

42. MNXR61872_i, EC 3.5.1.14
   H2O + an N-acylated aliphatic-L-amino acid ⇌ fatty acid anion + an aliphatic L-amino acid  (intracellular)
   Genes: MetaCyc_GH25_180_MONOMER

43. MNXR9994_i, EC 1.1.1.201
   H(+) + 3alpha,12alpha-dihydroxy-7-oxo-5beta-cholanate + NADPH ⇌ 7-epicholate + NADP(+)  (intracellular)

44. 12beta-hydroxysteroid:NADP+ 12-oxidoreductase (MNXR6898_i), EC 1.1.1.238
   H(+) + 3alpha,7alpha-dihydroxy-12-oxo-5beta-cholanate + NADPH ⇌ 3alpha,7alpha,12beta-trihydroxy-5beta-cholanate + NADP(+)  (intracellular)
   KEGG R03495

45. 3alpha,7alpha,12alpha-trihydroxy-5beta-cholanate:NADP+ 12-oxidoreductase (MNXR7088_i), EC 1.1.1.176
   H(+) + 3alpha,7alpha-dihydroxy-12-oxo-5beta-cholanate + NADPH ⇌ cholate + NADP(+)  (intracellular)
   KEGG R02793

46. MNXR21502_i, EC 1.1.1.-
   H(+) + NADH(2-) + 3-dehydrocholate ⇌ cholate + NAD(+)  (intracellular)

47. 3alpha,7alpha,12alpha-Trihydroxy-5beta-cholanate:NAD+ 7-oxidoreductase (MNXR6858_i), EC 1.1.1.159
   H(+) + NADH(2-) + 3alpha,12alpha-dihydroxy-7-oxo-5beta-cholanate ⇌ cholate + NAD(+)  (intracellular)
   Genes: MetaCyc_GH25_823_MONOMER
   KEGG R02792

48. L-Histidinol:NAD+ oxidoreductase (MNXR2968_i), EC 1.1.1.23
   3 H(+) + 2 NADH(2-) + L-histidine zwitterion ⇌ L-histidinol(1+) + H2O + 2 NAD(+)  (intracellular)
   Genes: SUN_1800 or MetaCyc_GH25_1831_MONOMER
   KEGG R01158

49. MNXR64144_i, EC 1.2.1.-
   H2O + fatty aldehyde + NAD(+) ⇌ 2 H(+) + NADH(2-) + a 2,3,4-saturated fatty acid  (intracellular)

50. MNXR61858_i, EC 6.2.1.3
   diphosphate(3-) + AMP + a 2,3,4-saturated fatty acyl CoA ⇌ CoA + ATP + a 2,3,4-saturated fatty acid  (intracellular)
   Genes: MetaCyc_GH25_890_MONOMER or MetaCyc_GH25_2281_MONOMER

51. MNXR20704_i, EC 1.2.1.3
   H2O + octanal + NAD(+) ⇌ 2 H(+) + NADH(2-) + octanoate  (intracellular)
   Genes: MetaCyc_GH25_317_MONOMER

52. MNXR62331_i, EC 1.2.1.27
   H(+) + NADH(2-) + bicarbonate + propanoyl-CoA ⇌ CoA + H2O + NAD(+) + (S)-methylmalonate semialdehyde  (intracellular)
   Genes: MetaCyc_GH25_317_MONOMER

53. RXN-14056
   (R)-methylmalonate-semialdehyde ⇌ (S)-methylmalonate semialdehyde  (intracellular)

54. RXN-13872
   NAD(+) ⇌ cyclic ADP-ribose: C15H20N5O13P2 + nicotinamide  (intracellular)

55. RXN-13873
   cyclic ADP-ribose: C15H20N5O13P2 + H2O ⇌ ADP-D-ribose + H(+)  (intracellular)

56. MNXR21503_i
   H(+) + NADH(2-) + 3-dehydrocholate ⇌ isocholate + NAD(+)  (intracellular)

57. MNXR64148_i, EC 1.2.1.-
   H2O + fatty aldehyde + NAD(+) ⇌ 2 H(+) + NADH(2-) + a straight chain 2,3,4-saturated fatty acid  (intracellular)

58. MNXR64149_i, EC 6.2.1.-
   diphosphate(3-) + AMP + a straight chain 2,3,4-saturated fatty acyl CoA ⇌ CoA + ATP + a straight chain 2,3,4-saturated fatty acid  (intracellular)
   Genes: MetaCyc_GH25_890_MONOMER or MetaCyc_GH25_2281_MONOMER

59. MNXR62045_i, EC 1.6.5.3
   5 H(+) + NADH(2-) + L-glutamine residue ⇌ 4 H(+) + an ubiquinol + NAD(+)  (intracellular)
   Genes: MetaCyc_GH25_859_MONOMER or MetaCyc_GH25_860_MONOMER or MetaCyc_GH25_861_MONOMER or MetaCyc_GH25_862_MONOMER or MetaCyc_GH25_864_MONOMER or MetaCyc_GH25_865_MONOMER or MetaCyc_GH25_866_MONOMER or MetaCyc_GH25_867_MONOMER or MetaCyc_GH25_868_MONOMER or MetaCyc_GH25_2253_MONOMER or MetaCyc_GH25_2254_MONOMER or MetaCyc_GH25_2255_MONOMER or MetaCyc_GH25_2256_MONOMER or MetaCyc_GH25_2257_MONOMER or MetaCyc_GH25_2258_MONOMER or MetaCyc_GH25_2259_MONOMER or MetaCyc_GH25_2260_MONOMER or MetaCyc_GH25_2261_MONOMER or MetaCyc_GH25_2264_MONOMER or MetaCyc_GH25_2265_MONOMER or MetaCyc_GH25_2266_MONOMER or MetaCyc_GH25_2267_MONOMER

60. MNXR63948_i, EC 1.3.5.2, 1.3.99.11
   (S)-dihydroorotate + L-glutamine residue ⇌ an ubiquinol + orotate  (intracellular)
   Genes: MetaCyc_GH25_826_MONOMER

61. MNXR63940_i, EC 1.7.99.4
   nitrite + H2O + L-glutamine residue ⇌ an ubiquinol + nitrate  (intracellular)
   Genes: MetaCyc_GH25_308_MONOMER or MetaCyc_GH25_309_MONOMER or MetaCyc_GH25_310_MONOMER or MetaCyc_GH25_311_MONOMER or MetaCyc_GH25_312_MONOMER or MetaCyc_GH25_314_MONOMER or MetaCyc_GH25_315_MONOMER or MetaCyc_GH25_683_MONOMER or MetaCyc_GH25_1522_MONOMER

62. MNXR63900_i, EC 1.1.5.3
   L-glutamine residue + sn-glycerol 3-phosphate(2-) ⇌ an ubiquinol + glycerone phosphate  (intracellular)

63. MNXR64189_i, EC 1.3.5.1
   succinate(2-) + L-glutamine residue ⇌ an ubiquinol + fumarate(2-)  (intracellular)
   Genes: MetaCyc_GH25_1216_MONOMER

64. MNXR61449_i, EC 1.10.2.2
   2 a reduced c-type cytochrome + L-glutamine residue ⇌ an ubiquinol + 2 ferricytochrome c  (intracellular)
   Genes: MetaCyc_GH25_217_MONOMER or MetaCyc_GH25_218_MONOMER or MetaCyc_GH25_219_MONOMER

65. MNXR62554_i, EC 1.7.2.4
   H2O + 2 ferricytochrome c + dinitrogen ⇌ 2 H(+) + 2 a reduced c-type cytochrome + dinitrogen oxide  (intracellular)
   Genes: MetaCyc_GH25_2212_MONOMER

66. MNXR61915_i, EC 1.11.1.5
   2 H2O + 2 ferricytochrome c ⇌ 2 a reduced c-type cytochrome + hydrogen peroxide  (intracellular)
   Genes: MetaCyc_GH25_279_MONOMER or MetaCyc_GH25_1249_MONOMER or MetaCyc_GH25_1650_MONOMER

67. MNXR64192_i, EC 1.8.2.1
   H2O + 2 ferricytochrome c + HSO(3)(-) ⇌ 2 a reduced c-type cytochrome + sulfate  (intracellular)
   Genes: MetaCyc_GH25_1118_MONOMER or MetaCyc_GH25_1119_MONOMER or MetaCyc_GH25_1498_MONOMER or MetaCyc_GH25_1499_MONOMER

68. MNXR63457_i, EC 1.8.2.3
   2 H(+) + 2 a reduced c-type cytochrome + elemental sulfur ⇌ 2 ferricytochrome c + hydrogen sulfide  (intracellular)
   Genes: MetaCyc_GH25_1354_MONOMER

69. MNXR63084_i
   a reduced c-type cytochrome + an oxidized cytochrome c554 ⇌ a reduced cytochrome c554 + ferricytochrome c  (intracellular)

70. MNXR63083_i, EC 1.7.2.-
   3 H(+) + a reduced c-type cytochrome + nitric oxide ⇌ ferricytochrome c + hydroxylamine  (intracellular)

71. MNXR61976_i, EC 1.7.2.-
   H2O + 2 ferricytochrome c + hydroxylamine ⇌ 5 H(+) + nitrite + 2 a reduced c-type cytochrome  (intracellular)

72. MNXR62051_i, EC 1.7.2.1
   H2O + nitric oxide + ferricytochrome c ⇌ 2 H(+) + nitrite + a reduced c-type cytochrome  (intracellular)
   Genes: MetaCyc_GH25_254_MONOMER

73. MNXR62050_i, EC 1.7.2.5
   H2O + 2 ferricytochrome c + dinitrogen oxide ⇌ 2 H(+) + 2 a reduced c-type cytochrome + 2 nitric oxide  (intracellular)
   Genes: MetaCyc_GH25_252_MONOMER or MetaCyc_GH25_253_MONOMER

74. MNXR61914_i, EC 1.9.3.1
   2 H2O + 4 ferricytochrome c ⇌ 4 a reduced c-type cytochrome + dioxygen  (intracellular)
   Genes: MetaCyc_GH25_187_MONOMER or MetaCyc_GH25_188_MONOMER or MetaCyc_GH25_189_MONOMER or MetaCyc_GH25_190_MONOMER

75. MNXR19333_i, EC 1.13.12.16
   nitroethane + dioxygen ⇌ nitrite + acetaldehyde + MNXM9214_i  (intracellular)
   Genes: MetaCyc_GH25_1766_MONOMER

76. MNXR1047_i, EC 1.11.1.6
   2 H2O + acetaldehyde ⇌ hydrogen peroxide + ethanol  (intracellular)
   Genes: MetaCyc_GH25_448_MONOMER

77. MNXR23435_i, EC 3.1.3.1
   ethanol + phosphate ⇌ ethyl phosphate(2-) + H2O  (intracellular)
   Genes: MetaCyc_GH25_553_MONOMER

78. pyruvate carboxy-lyase (acetaldehyde-forming) (MNXR4550_i), EC 4.1.1.1, 4.1.1.7, 4.1.1.72, 4.1.1.74, 4.1.1.82
   H(+) + pyruvate ⇌ CO(2) + acetaldehyde  (intracellular)
   Genes: MetaCyc_GH25_1222_MONOMER
   KEGG R00224

79. MNXR62641_i, EC 2.5.1.3
   2 H(+) + 2-Methyl-4-amino-5-hydroxymethylpyrimidine diphosphate + (R,Z)- 2-(2-carboxy-4-methylthiazol-5(2H)-ylidene)ethyl phosphate ⇌ diphosphate(3-) + CO(2) + thiamine(1+) monophosphate(2-)  (intracellular)
   Genes: MetaCyc_GH25_540_MONOMER

80. MNXR62640_i, EC 2.5.1.3
   2 H(+) + 2-Methyl-4-amino-5-hydroxymethylpyrimidine diphosphate + 2-(2-carboxy-4-methylthiazol-5-yl)ethyl phosphate ⇌ diphosphate(3-) + CO(2) + thiamine(1+) monophosphate(2-)  (intracellular)
   Genes: MetaCyc_GH25_540_MONOMER

81. MNXR20389_i, EC 1.4.4.2
   glycine + a [glycine-cleavage complex H protein] N6-lipoyl-L-lysine ⇌ a [glycine-cleavage complex H protein] N6-aminomethyldihydrolipoyl-L-lysine + CO(2)  (intracellular)

82. MNXR20390_i, EC 2.1.2.10
   a [glycine-cleavage complex H protein] N6-aminomethyldihydrolipoyl-L-lysine + (6S)-5,6,7,8-tetrahydrofolate ⇌ a [glycine-cleavage complex H protein] N6-dihydrolipoyl-L-lysine + NH4(+) + (6R)-5,10-methylenetetrahydrofolate  (intracellular)

83. MNXR23378_i, EC 1.8.1.4
   H(+) + NADH(2-) + a [glycine-cleavage complex H protein] N6-lipoyl-L-lysine ⇌ a [glycine-cleavage complex H protein] N6-dihydrolipoyl-L-lysine + NAD(+)  (intracellular)

84. RXN66-479
   phytenal: C20H38O + NAD(+) + H2O ⇌ phytenate: C20H37O2 + NADH(2-) + 2 H(+)  (intracellular)

85. MNXR22345_i, EC 1.1.1.35
   H(+) + NADH(2-) + 3-[(3aS,4S,5R,7aS)-5-hydroxy-7a-methyl-1-oxo-octahydro-1H-inden-4-yl]-3-oxopropanoyl-CoA ⇌ NAD(+) + 3-[(3aS,4S,5R,7aS)-5-hydroxy-7a-methyl-1-oxo-octahydro-1H-inden-4-yl]-3-hydroxypropanoyl-CoA  (intracellular)

86. MNXR22344_i, EC 4.2.1.-
   H2O + (2E)-3-[(3aS,4S,5R,7aS)-5-hydroxy-7a-methyl-1-oxo-octahydro-1H-inden-4-yl]prop-2-enoyl-CoA ⇌ 3-[(3aS,4S,5R,7aS)-5-hydroxy-7a-methyl-1-oxo-octahydro-1H-inden-4-yl]-3-hydroxypropanoyl-CoA  (intracellular)

87. MNXR62675_i, EC 1.2.1.-
   H(+) + NADH(2-) + propanoyl-CoA ⇌ CoA + NAD(+) + propanal  (intracellular)

88. (S)-3-methyl-2-oxopentanoate:NAD+ 2-oxidoreductase (CoA-methylbutanoylating) (MNXR32040_i), EC 1.2.1.-, 1.2.1.25
   CoA + (S)-3-methyl-2-oxovalerate + NAD(+) ⇌ NADH(2-) + CO(2) + 2-methylbutanoyl-CoA  (intracellular)
   Genes: MetaCyc_GH25_1225_MONOMER
   KEGG R03171

89. MNXR37192_i, EC 2.3.1.168
   2-methylbutanoyl-CoA + an [apo BCAA dehydrogenase E2 protein] N6-dihydrolipoyl-L-lysine ⇌ [lipoamide acyltransferase] N6-S-[2-methylbutanoyl]dihydrolipoyl-L-lysine + CoA  (intracellular)

90. MNXR20554_i, EC 1.2.4.4
   (S)-3-methyl-2-oxovalerate + an [apo BCAA dehydrogenase E2 protein] N6-lipoyl-L-lysine ⇌ [lipoamide acyltransferase] N6-S-[2-methylbutanoyl]dihydrolipoyl-L-lysine + CO(2)  (intracellular)

91. R03758 (MNXR731_i), EC 1.1.1.103
   2 H(+) + L-2-amino-3-oxobutanoate ⇌ ammonioacetone + CO(2)  (intracellular)
   KEGG R03758

92. 4-(phosphonooxy)threonine:NAD oxidoreductase (MNXR16307_i), EC 1.1.1.262
   NADH(2-) + 3-ammonio-2-oxopropyl phosphate(1-) + CO(2) ⇌ 4-(phosphonooxy)-L-threonine + NAD(+)  (intracellular)
   Genes: MetaCyc_GH25_1711_MONOMER
   KEGG R05837

93. MNXR61443_i, EC 1.1.1.178
   H(+) + NADH(2-) + 2-methylacetoacetyl-CoA(4-) ⇌ 2-methyl-3-hydroxybutyryl-CoA + NAD(+)  (intracellular)
   Genes: MetaCyc_GH25_2222_MONOMER

94. MNXR64201_i, EC 4.2.1.17
   H2O + 2-methylbut-2-enoyl-CoA ⇌ 2-methyl-3-hydroxybutyryl-CoA  (intracellular)
   Genes: MetaCyc_GH25_572_MONOMER

95. MNXR61938_i, EC 6.5.1.2
   DNA + NAD(+) + (deoxynucleotides)(m) ⇌ AMP + beta-nicotinamide D-ribonucleotide + (deoxynucleotides)(m)  (intracellular)
   Genes: MetaCyc_GH25_470_MONOMER

96. MNXR64215_i, EC 1.1.1.-
   H2O + 2 NAD(+) + UDP-N-acetyl-alpha-D-mannosamine ⇌ 3 H(+) + 2 NADH(2-) + UDP-N-acetyl-beta-D-mannosaminouronate  (intracellular)
   Genes: MetaCyc_GH25_1577_MONOMER

97. MNXR56888_i, EC 2.4.1.180
   H(+) + UDP + beta-D-ManNAcA-(1->4)-alpha-D-GlcNAc-1-diphospho-ditrans,octacis-undecaprenol ⇌ N-acetyl-D-glucosaminyldiphospho-ditrans,octacis-undecaprenol + UDP-N-acetyl-beta-D-mannosaminouronate  (intracellular)

98. UDP-N-acetyl-D-glucosamine:undecaprenyl-phosphate N-acetyl-D-glucosamine phosphotransferase (MNXR39721_i), EC 2.7.8.33
   UDP-N-acetyl-alpha-D-glucosamine(2-) + ditrans,octacis-undecaprenyl phosphate ⇌ N-acetyl-D-glucosaminyldiphospho-ditrans,octacis-undecaprenol + UMP(2-)  (intracellular)
   Genes: MetaCyc_GH25_1578_MONOMER
   KEGG R08856

99. MNXR37391_i, EC 2.7.8.13
   ditrans,octacis-undecaprenyl phosphate + UDP-N-acetylmuramoyl-L-alanyl-γ-D-glutamyl-L-lysyl-D-alanine ⇌ N-acetylmuramoyl-L-alanyl-γ-D-glutamyl-L-lysyl- D-alanyl-diphosphoundecaprenol + UMP(2-)  (intracellular)
   Genes: MetaCyc_GH25_2225_MONOMER

100. MNXR62354_i, EC 2.4.1.227
   H(+) + N-acetylmuramoyl-L-alanyl-D-glutamyl-L-lysyl-D-alanine-diphosphoundecaprenyl-N-acetylglucosamine + UDP ⇌ N-acetylmuramoyl-L-alanyl-γ-D-glutamyl-L-lysyl- D-alanyl-diphosphoundecaprenol + UDP-N-acetyl-alpha-D-glucosamine(2-)  (intracellular)
   Genes: MetaCyc_GH25_330_MONOMER

101. MNXR62270_i, EC 2.4.1.227
   H(+) + N-acetylglucosamine--N-acetylmuramyl-(pentapeptide) pyrophosphoryl-decaprenol + UDP ⇌ N-acetylmuramoyl-pentapeptide-diphospho-decaprenol + UDP-N-acetyl-alpha-D-glucosamine(2-)  (intracellular)
   Genes: MetaCyc_GH25_330_MONOMER

102. MNXR62269_i, EC 2.7.8.-
   UDP-N-acetylmuramoyl-L-alanyl-D-glutamyl-6-carboxy-L-lysyl-D-alanyl-D-alanine + trans,octacis-decaprenyl phosphate ⇌ N-acetylmuramoyl-pentapeptide-diphospho-decaprenol + UMP(2-)  (intracellular)
   Genes: MetaCyc_GH25_2225_MONOMER

103. MNXR36198_i, EC 2.7.8.13
   UDP-N-acetylmuramoyl-L-alanyl-gamma-D-glutamyl-L-lysyl-D-alanyl-D-alanine(3-) + ditrans,octacis-undecaprenyl phosphate ⇌ undecaprenyldiphosphonato-N-acetylmuramoyl-L-alanyl-D-gamma-glutamyl-L-lysyl-D-alanyl-D-alanine + UMP(2-)  (intracellular)
   Genes: MetaCyc_GH25_2225_MONOMER

104. RXN-14025
   UMP(2-) + H2O ⇌ uridine + phosphate  (intracellular)
   Genes: MetaCyc_GH25_905_MONOMER or MetaCyc_GH25_1021_MONOMER or MetaCyc_GH25_2069_MONOMER

105. MNXR6175_i, EC 3.2.2.3
   H2O + uridine ⇌ uracil + aldehydo-D-ribose  (intracellular)

106. MNXR20082_i, EC 3.2.2.7
   H2O + adenosine ⇌ adenine + aldehydo-D-ribose  (intracellular)

107. MNXR5507_i, EC 3.2.2.-
   H2O + cytidine ⇌ aldehydo-D-ribose + cytosine  (intracellular)

108. MNXR24255_i
   beta-D-ribose ⇌ aldehydo-D-ribose  (intracellular)

109. MNXR24120_i, EC 2.4.99.17
   2 H(+) + an epoxyqueuosine34 in tRNA + adenine + L-methionine zwitterion ⇌ a 7-aminomethyl-7-deazaguanosine34 in tRNA + S-adenosyl-L-methionine  (intracellular)
   Genes: MetaCyc_GH25_460_MONOMER

110. MNXR63854_i, EC 2.4.2.29
   7-ammoniomethyl-7-deazaguanine + a guanine34 in tRNA ⇌ a 7-aminomethyl-7-deazaguanosine34 in tRNA + guanine  (intracellular)
   Genes: MetaCyc_GH25_1023_MONOMER

111. MNXR62085_i, EC 2.4.2.29
   H(+) + queuine + a guanine34 in tRNA ⇌ guanine + queuosine at position 34 of a tRNA  (intracellular)
   Genes: MetaCyc_GH25_1023_MONOMER

112. MNXR49556_i
   an epoxyqueuosine34 in tRNA ⇌ queuosine at position 34 of a tRNA  (intracellular)

113. MNXR49040_i, EC 2.8.1.6
   H(+) + biotin + 2 5'-deoxyadenosine + 2 L-methionine zwitterion + an unsulfurated sulfur acceptor ⇌ dethiobiotin(1-) + 2 S-adenosyl-L-methionine + S-sulfanyl-[acceptor]  (intracellular)
   Genes: MetaCyc_GH25_91_MONOMER

114. MNXR49618_i
   an L-cysteine desulfurase + S-sulfanyl-[acceptor] ⇌ an [L-cysteine desulfurase]-S-sulfanyl-L-cysteine + a sulfur acceptor  (intracellular)
   Genes: MetaCyc_GH25_7_MONOMER

115. MNXR24160_i, EC 2.8.1.7
   L-cysteine zwitterion + an L-cysteine desulfurase ⇌ L-alanine zwitterion + an [L-cysteine desulfurase]-S-sulfanyl-L-cysteine  (intracellular)
   Genes: MetaCyc_GH25_7_MONOMER

116. MNXR22265_i
   AMP + an L-cysteine desulfurase + a thiocarboxy-adenylated-[ThiS-Protein] ⇌ an [L-cysteine desulfurase]-S-sulfanyl-L-cysteine + a carboxy-adenylated-[ThiS sulfur-carrier protein]  (intracellular)

117. MNXR22178_i, EC 2.8.1.11
   a carboxy-adenylated small subunit of molybdopterin synthase + an [L-cysteine desulfurase]-S-sulfanyl-L-cysteine ⇌ a thiocarboxylated small subunit of molybdopterin synthase + AMP + an L-cysteine desulfurase  (intracellular)

118. MNXR63500_i, EC 2.8.1.12
   2 a small subunit of molybdopterin synthase + molybdopterin(3-) ⇌ 2 a thiocarboxylated small subunit of molybdopterin synthase + precursor Z + H2O  (intracellular)

119. MNXR9544_i, EC 4.1.99.18
   diphosphate(3-) + precursor Z ⇌ GTP  (intracellular)
   Genes: MetaCyc_GH25_1630_MONOMER

120. MNXR24017_i, EC 2.7.7.73
   diphosphate(3-) + a carboxy-adenylated-[ThiS sulfur-carrier protein] ⇌ a ThiS sulfur-carrier protein + ATP  (intracellular)

121. MNXR24802_i, EC 2.8.1.10
   2-iminoacetate + 1-deoxy-D-xylulose 5-phosphate(2-) + a thiocarboxy-adenylated-[ThiS-Protein] ⇌ a ThiS sulfur-carrier protein + 2 H2O + (R,Z)- 2-(2-carboxy-4-methylthiazol-5(2H)-ylidene)ethyl phosphate  (intracellular)
   Genes: MetaCyc_GH25_539_MONOMER

122. MNXR24016_i
   a ThiI sulfur-carrier protein + AMP + a thiocarboxy-adenylated-[ThiS-Protein] ⇌ a [ThiI sulfur-carrier protein]-S-sulfanylcysteine + a carboxy-adenylated-[ThiS sulfur-carrier protein]  (intracellular)

123. MNXR49832_i, EC 2.8.1.7
   L-cysteine zwitterion + a [ThiI sulfur-carrier protein]-L-cysteine ⇌ a [ThiI sulfur-carrier protein]-S-sulfanylcysteine + L-alanine zwitterion  (intracellular)
   Genes: MetaCyc_GH25_7_MONOMER

124. MNXR62633_i, EC 2.8.1.7
   H(+) + L-cysteine zwitterion + a sulfur acceptor ⇌ L-alanine zwitterion + S-sulfanyl-[acceptor]  (intracellular)
   Genes: MetaCyc_GH25_7_MONOMER

125. MNXR49860_i, EC 2.8.1.-
   H(+) + S-adenosyl-L-homocysteine + 5'-deoxyadenosine + L-methionine zwitterion + an unsulfurated sulfur acceptor + 2-methylthio-N-6-isopentyl adenosine-37 tRNA ⇌ 2 S-adenosyl-L-methionine + N-6-isopentyl adenosine-37 tRNA + S-sulfanyl-[acceptor]  (intracellular)
   Genes: MetaCyc_GH25_2233_MONOMER

126. MNXR56999_i, EC 2.1.1.34
   H(+) + a 2'-O-methylguanosine18 in tRNA + S-adenosyl-L-homocysteine ⇌ S-adenosyl-L-methionine + a guanosine18 in tRNA  (intracellular)
   Genes: MetaCyc_GH25_1115_MONOMER

127. MNXR57541_i, EC 2.1.1.221
   H(+) + S-adenosyl-L-homocysteine + N1-methylguanine9 in tRNA ⇌ guanine9 in tRNA + S-adenosyl-L-methionine  (intracellular)
   Genes: MetaCyc_GH25_380_MONOMER

128. MNXR57540_i, EC 2.1.1.228
   H(+) + S-adenosyl-L-homocysteine + N1-methylguanine37 in tRNA ⇌ guanine37 in tRNA + S-adenosyl-L-methionine  (intracellular)
   Genes: MetaCyc_GH25_380_MONOMER

129. S-adenosyl-L-methionine:tRNA 5-methylaminomethyl-2-thiouridine methyltransferase (MNXR59168_i), EC 2.1.1.61
   H(+) + S-adenosyl-L-homocysteine + tRNA containing 5-methylaminomethyl-2-thiouridylate ⇌ S-adenosyl-L-methionine + a tRNA containing 5-aminomethyl-2-thiouridine  (intracellular)
   Genes: MetaCyc_GH25_1058_MONOMER
   KEGG R00601

130. MNXR24845_i, EC 2.1.1.33
   S-adenosyl-L-homocysteine + N7-methylguanine46 in tRNA ⇌ guanine46 in tRNA + S-adenosyl-L-methionine  (intracellular)
   Genes: MetaCyc_GH25_1774_MONOMER

131. MNXR63742_i
   H(+) + S-adenosyl-L-homocysteine + tacrolimus (anhydrous) ⇌ 31-O-desmethylFK-506 + S-adenosyl-L-methionine  (intracellular)
   Genes: MetaCyc_GH25_2174_MONOMER

132. MNXR57578_i, EC 4.1.99.19
   2 H(+) + 2-iminoacetate + 5'-deoxyadenosine + L-methionine zwitterion + 4-methylphenol + an oxidized electron acceptor ⇌ S-adenosyl-L-methionine + AH2 + L-tyrosine zwitterion  (intracellular)

133. succinate:acceptor oxidoreductase (MNXR56677_i), EC 1.3.99.1
   AH2 + fumarate(2-) ⇌ succinate(2-) + an oxidized electron acceptor  (intracellular)
   Genes: SUN_0412 or SUN_0413 or SUN_0414 or SUN_1200 or SUN_1201 or SUN_1202 or MetaCyc_GH25_160_MONOMER or MetaCyc_GH25_161_MONOMER or MetaCyc_GH25_421_MONOMER or MetaCyc_GH25_422_MONOMER or MetaCyc_GH25_423_MONOMER or MetaCyc_GH25_1215_MONOMER or MetaCyc_GH25_1216_MONOMER or MetaCyc_GH25_1217_MONOMER
   KEGG R00412

134. (R)-2-hydroxy-acid:acceptor 2-oxidoreductase (MNXR56597_i), EC 1.1.99.6
   pyruvate + AH2 ⇌ (R)-lactate + an oxidized electron acceptor  (intracellular)
   Genes: MetaCyc_GH25_162_MONOMER
   KEGG R00297

135. MNXR62680_i, EC 1.3.99.-
   AH2 + (2E)-3-[(3aS,4S,5R,7aS)-5-hydroxy-7a-methyl-1-oxo-octahydro-1H-inden-4-yl]prop-2-enoyl-CoA ⇌ 5-hydroxy-3-[(3aS,4S,5R,7aS)-7a-methyl-1,5-dioxo-octahydro-1H-inden-4-yl]propanoyl-CoA + an oxidized electron acceptor  (intracellular)